Cytosolic DNA-sensing pathway - Calonectris borealis (Cory's shearwater)
KEGG pathway cbor04623
Organism: Calonectris borealis (Cory's shearwater) (Eukaryotes > Animals > Birds > other Neoaves)
Derived from the reference map by orthology, which does not show that the pathway is active here.
Only part of this genome's gene assignments is listed here.
Class: Organismal Systems > Immune system

[Interactions and regulation (reference wiring, genes placed by orthology)]
* DNASE2B indirectly inhibits DNA.
* DNA activates CGAS and DDX41.
* DNA indirectly activates RIGI.
* CGAS induces expression of Cyclic GMP-AMP.
* RIGI activates MAVS.
* MAVS indirectly activates NFKB1/RELA.
* NFKB1/RELA induces expression of IL6.
* SAMHD1 indirectly inhibits DNA.
* ADAR indirectly inhibits DNA.
* ZDHHC1 activates TBK1 and IKBKE.
* IKBKE binds IRF7.
* IRF7 induces expression of 142075506 [IFNA] and 142074659 [IFNB] group (142074659 [IFNB], 142074692 [IFNB], 142074712 [IFNB], 142074713 [IFNB], 142074715 [IFNB], 142074742 [IFNB], 142074762 [IFNB], 142074763 [IFNB], 142074764 [IFNB], 142074765 [IFNB], 142074774 [IFNB], 142074775 [IFNB], 142074793 [IFNB], 142074803 [IFNB], 142074804 [IFNB], 142074812 [IFNB], 142074815 [IFNB], 142074898 [IFNB], 142074909 [IFNB], 142074931 [IFNB], 142074932 [IFNB], 142074933 [IFNB], 142074935 [IFNB], 142074936 [IFNB], 142075121 [IFNB], 142075161 [IFNB], 142075229 [IFNB], 142075334 [IFNB], 142075339 [IFNB], 142075374 [IFNB], 142075375 [IFNB], 142075451 [IFNB], 142075473 [IFNB], 142075474 [IFNB], 142075495 [IFNB], 142075496 [IFNB], 142075559 [IFNB], 142075560 [IFNB], 142075565 [IFNB], 142075588 [IFNB], 142075605 [IFNB], 142075606 [IFNB], 142075701 [IFNB], 142075719 [IFNB], 142075720 [IFNB], 142076093 [IFNB]).
* TBK1 binds IRF7.
* RIPK1 activates CHUK/IKBKB/142074297 [IKBKG] by phosphorylation.
* CHUK/IKBKB/142074297 [IKBKG] phosphorylates NFKBIB/NFKBIA.
* NFKBIB/NFKBIA dissociates from NFKB1/RELA.
* NFKB1/RELA induces expression of 142090719 [CCL4]/142090791 [CCL4] and 142090718 [CCL5].
* CASP8/142083699 [CASP8] activates CASP3/CASP7/142093460 [CASP7].
* CASP3/CASP7/142093460 [CASP7] activates GSDME.
* 142090710 [CASP1] activates 142093659 [IL1B] and IL18.

[Genes]
* DNASE2B (142084908): (RefSeq) deoxyribonuclease-2-beta [K01158; EC 3.1.22.1]
* 142090710: caspase-1-like isoform X1 [K01370; EC 3.4.22.36]
* CASP3 (142081904): (RefSeq) caspase-3 isoform X1 [K02187; EC 3.4.22.56]
* FADD (142088229): FAS-associated death domain protein [K02373]
* NFKB1 (142082059): nuclear factor NF-kappa-B p105 subunit [K02580]
* NFKBIB (142074078): NF-kappa-B inhibitor beta [K02581]
* RIPK1 (142079066): (RefSeq) receptor-interacting serine/threonine-protein kinase 1 [K02861; EC 2.7.11.1]
* POLR2L (142088053): (RefSeq) DNA-directed RNA polymerases I, II, and III subunit RPABC5 [K03007]
* POLR2K (142078601): (RefSeq) DNA-directed RNA polymerases I, II, and III subunit RPABC4 [K03009]
* POLR2E (142093858): (RefSeq) DNA-directed RNA polymerases I, II, and III subunit RPABC1 [K03013]
* POLR2F (142084653): (RefSeq) DNA-directed RNA polymerases I, II, and III subunit RPABC2 isoform X1 [K03014]
* POLR2H (142085399): (RefSeq) DNA-directed RNA polymerases I, II, and III subunit RPABC3 isoform X1 [K03016]
* POLR3A (142084173): (RefSeq) DNA-directed RNA polymerase III subunit RPC1 isoform X1 [K03018; EC 2.7.7.6]
* POLR3K (142089445): DNA-directed RNA polymerase III subunit RPC11 [K03019]
* 142087852: DNA-directed RNA polymerases I and III subunit RPAC2 [K03020]
* POLR3B (142085136): (RefSeq) DNA-directed RNA polymerase III subunit RPC2 isoform X1 [K03021; EC 2.7.7.6]
* POLR3H (142084099): DNA-directed RNA polymerase III subunit RPC8 [K03022]
* POLR3G (142075286): DNA-directed RNA polymerase III subunit RPC7 [K03024]
* POLR3GL (142094062): DNA-directed RNA polymerase III subunit RPC7 [K03024]
* POLR3F (142080986): DNA-directed RNA polymerase III subunit RPC6 [K03025]
* POLR3D (142093664): DNA-directed RNA polymerase III subunit RPC4 [K03026]
* POLR1C (142080761): DNA-directed RNA polymerases I and III subunit RPAC1 [K03027]
* CASP7 (142084407): (RefSeq) caspase-7 isoform X1 [K04397; EC 3.4.22.60]
* 142093460: caspase-7-like [K04397; EC 3.4.22.60]
* CASP8 (142083694): (RefSeq) caspase-8 isoform X1 [K04398; EC 3.4.22.61]
* 142083699: caspase-8-like isoform X1 [K04398; EC 3.4.22.61]
* CHUK (142084008): (RefSeq) inhibitor of nuclear factor kappa-B kinase subunit alpha isoform X1 [K04467; EC 2.7.11.10]
* 142093659: interleukin 1 beta [K04519]
* NFKBIA (142082906): NF-kappa-B inhibitor alpha [K04734]
* RELA (142074530): transcription factor p65 [K04735]
* IL6 (142079418): LOW QUALITY PROTEIN: interleukin-6 [K05405]
* TBK1 (142081800): (RefSeq) serine/threonine-protein kinase TBK1 [K05410; EC 2.7.11.10]
* 142075506: interferon alpha [K05414]
* 142074659: interferon beta [K05415]
* 142074692: interferon beta [K05415]
* 142074712: interferon beta [K05415]
* 142074713: interferon beta [K05415]
* 142074715: interferon beta [K05415]
* 142074742: interferon beta [K05415]
* 142074762: interferon beta [K05415]
* 142074763: interferon beta [K05415]
* 142074764: interferon beta [K05415]
* 142074765: interferon beta [K05415]
* 142074774: interferon beta [K05415]
* 142074775: interferon beta [K05415]
* 142074793: interferon beta [K05415]
* 142074803: interferon beta [K05415]
* 142074804: interferon beta [K05415]
* 142074812: interferon beta [K05415]
* 142074815: interferon beta [K05415]
* 142074898: interferon beta [K05415]
* 142074909: interferon beta [K05415]
* 142074931: interferon beta [K05415]
* 142074932: interferon beta [K05415]
* 142074933: interferon beta [K05415]
* 142074935: interferon beta [K05415]
* 142074936: interferon beta [K05415]
* 142075121: interferon beta [K05415]
* 142075161: interferon beta [K05415]
* 142075229: interferon beta [K05415]
* 142075334: interferon beta [K05415]
* 142075339: interferon beta [K05415]
* 142075374: interferon beta [K05415]
* 142075375: interferon beta [K05415]
* 142075451: interferon beta [K05415]
* 142075473: interferon beta [K05415]
* 142075474: interferon beta [K05415]
* 142075495: interferon beta [K05415]
* 142075496: interferon beta [K05415]
* 142075559: interferon beta [K05415]
* 142075560: interferon beta [K05415]
* 142075565: interferon beta [K05415]
* 142075588: interferon beta [K05415]
* 142075605: interferon beta [K05415]
* 142075606: interferon beta [K05415]
* 142075701: interferon beta [K05415]
* 142075719: interferon beta [K05415]
* 142075720: interferon beta [K05415]
* 142076093: interferon beta [K05415]
* IL18 (142092644): interleukin-18 [K05482]
* IKBKB (142093594): (RefSeq) inhibitor of nuclear factor kappa-B kinase subunit beta isoform X1 [K07209; EC 2.7.11.10]
* 142074297: inhibitor of nuclear factor kappa-B kinase subunit gamma [K07210]
* IKBKE (142093063): (RefSeq) inhibitor of nuclear factor kappa-B kinase subunit epsilon [K07211; EC 2.7.11.10]
* MLKL (142087138): (RefSeq) mixed lineage kinase domain-like protein [K08849; EC 2.7.11.1]
* IRF7 (142088044): interferon regulatory factor 7 [K09447]
* 142090718: C-C motif chemokine 5 [K12499]
* RIGI (142075525): (RefSeq) antiviral innate immune response receptor RIG-I isoform X1 [K12646; EC 5.6.2.6]
* MAVS (142081626): mitochondrial antiviral-signaling protein [K12648]
* 142090719: C-C motif chemokine 4 [K12964]
* 142090791: C-C motif chemokine 4 [K12964]
* ADAR (142094269): (RefSeq) double-stranded RNA-specific adenosine deaminase isoform X1 [K12968; EC 3.5.4.37]
* DDX41 (142088722): (RefSeq) putative ATP-dependent RNA helicase DDX41 [K13116; EC 5.6.2.7]
* POLR3E (142089114): DNA-directed RNA polymerase III subunit RPC5 [K14721]
* G3BP1 (142088672): (RefSeq) ras GTPase-activating protein-binding protein 1 isoform X1 [K17265; EC 5.6.2.5, 5.6.2.3]
* CGAS (142080240): (RefSeq) cyclic GMP-AMP synthase isoform X1 [K17834; EC 2.7.7.86]
* ZDHHC1 (142087110): (RefSeq) palmitoyltransferase ZDHHC1 [K20027; EC 2.3.1.225]
* GSDME (142079402): gasdermin-E [K22146]
* SAMHD1 (142089575): (RefSeq) deoxynucleoside triphosphate triphosphohydrolase SAMHD1 isoform X1 [K22544; EC 3.1.5.-]
